# RNA biosynthesis > transcriptional regulation > transcription factor (LFY)

Organism: Magnolia biondii
Source: MapMan bin assignment (PLAZA 5.0)

Genes assigned to this bin (1):
- MBI10_g44970_MAGBIO

Identifier: 15.5.38
Parent bin: RNA biosynthesis > transcriptional regulation
